Organism: Cellulomonas fimi ATCC 484. Proteins placed by automatic annotation (unreviewed entries).

Sub-pathway: 5-phospho-alpha-D-ribose 1-diphosphate from D-ribose 5-phosphate (route I)
Step 1 of 1: ribose-phosphate diphosphokinase (EC 2.7.6.1). Genes: prs (Celf_3051, F4GZ52)
  D-ribose 5-phosphate + ATP = 5-phospho-alpha-D-ribose 1-diphosphate + AMP + H(+) [RHEA:15609]

Pathway: 5-phospho-alpha-D-ribose 1-diphosphate biosynthesis (metabolic intermediate biosynthesis) in Cellulomonas fimi ATCC 484.
